Beta-ketoadipate pathway in Burkholderia multivorans ATCC 17616

Class: Aromatic compound metabolism. Proteins placed by automatic annotation (unreviewed entries).

Sub-pathway: 5-oxo-4,5-dihydro-2-furylacetate from catechol
Step 1 of 3: catechol 1,2-dioxygenase (EC 1.13.11.1). Genes: catA (BMULJ_03553, A0A0H3KJM1), catA (BMULJ_05288, A0A0H3KXJ8)
  catechol + O2 = cis,cis-muconate + 2 H(+) [RHEA:23852]
Step 3 of 3: muconolactone Delta-isomerase (EC 5.3.3.4). Genes: catC (BMULJ_05289, A0A0H3KPI5), catC (BMULJ_03552, A0A0H3KTH5)
  (S)-muconolactone = (4,5-dihydro-5-oxofuran-2-yl)-acetate [RHEA:12348]
